# Ribosome - Mycoplasmoides gallisepticum CA06_2006.052-5-2P
KEGG pathway mgac03010
Organism: Mycoplasmoides gallisepticum CA06_2006.052-5-2P (Prokaryotes > Bacteria > Mycoplasmatota > Mycoplasmoides)
Genes are placed on KEGG's reference pathway by orthology. The organism may not use every step.
Class: Genetic Information Processing > Translation

[Genes]
HFMG06CAA_r03: 16S ribosomal RNA [K01977]
HFMG06CAA_r06: 16S ribosomal RNA [K01977]
HFMG06CAA_r01: 23S ribosomal RNA [K01980]
HFMG06CAA_r04: 23S ribosomal RNA [K01980]
HFMG06CAA_r02: 5S ribosomal RNA [K01985]
HFMG06CAA_r05: 5S ribosomal RNA [K01985]
rpsB (HFMG06CAA_4119): 30S ribosomal protein S2 [K02967]
rpsC (HFMG06CAA_0403): 30S ribosomal protein S3 [K02982]
rpsD (HFMG06CAA_4191): 30S ribosomal protein S4 [K02986]
rpsE (HFMG06CAA_0440): 30S ribosomal protein S5 [K02988]
rpsF (HFMG06CAA_4892): 30S ribosomal protein S6 [K02990]
rpsG (HFMG06CAA_4182): 30S ribosomal protein S7 [K02992]
rpsH (HFMG06CAA_0430): 30S ribosomal protein S8 [K02994]
rpsI (HFMG06CAA_2212): 30S ribosomal protein S9 [K02996]
rpsJ (HFMG06CAA_0369): 30S ribosomal protein S10 [K02946]
rpsK (HFMG06CAA_4950): 30S ribosomal protein S11 [K02948]
rpsL (HFMG06CAA_4187): 30S ribosomal protein S12 [K02950]
rpsM (HFMG06CAA_4954): 30S ribosomal protein S13 [K02952]
rpsN (HFMG06CAA_0428): 30S ribosomal protein S14 type Z [K02954]
rpsO (HFMG06CAA_0588): 30S ribosomal protein S15 [K02956]
rpsP (HFMG06CAA_4936): 30S ribosomal protein S16 [K02959]
rpsQ (HFMG06CAA_0417): 30S ribosomal protein S17 [K02961]
rpsR (HFMG06CAA_4881): 30S ribosomal protein S18 [K02963]
rpsS (HFMG06CAA_0396): 30S ribosomal protein S19 [K02965]
rpsT (HFMG06CAA_0952): 30S ribosomal protein S20 [K02968]
rpsU (HFMG06CAA_2341): 30S ribosomal protein S21 [K02970]
rplA (HFMG06CAA_5175): 50S ribosomal protein L1 [K02863]
rplB (HFMG06CAA_0388): 50S ribosomal protein L2 [K02886]
rplC (HFMG06CAA_0373): 50S ribosomal protein L3 [K02906]
rplD (HFMG06CAA_0380): 50S ribosomal protein L4 [K02926]
rplE (HFMG06CAA_0426): 50S ribosomal protein L5 [K02931]
rplF (HFMG06CAA_0433): 50S ribosomal protein L6 [K02933]
rplI (HFMG06CAA_4878): 50S ribosomal protein L9 [K02939]
rplJ (HFMG06CAA_1061): 50S ribosomal protein L10 [K02864]
rplK (HFMG06CAA_5173): 50S ribosomal protein L11 [K02867]
rplL (HFMG06CAA_1064): 50S ribosomal protein L7/L12 [K02935]
rplM (HFMG06CAA_2210): ribosomal protein L13 [K02871]
rplN (HFMG06CAA_0420): 50S ribosomal protein L14 [K02874]
rplO (HFMG06CAA_0447): 50S ribosomal protein L15 [K02876]
rplP (HFMG06CAA_0409): 50S ribosomal protein L16 [K02878]
rplQ (HFMG06CAA_4940): 50S ribosomal protein L17 [K02879]
rplR (HFMG06CAA_0437): 50S ribosomal protein L18 [K02881]
rplS (HFMG06CAA_4930): 50S ribosomal protein L19 [K02884]
rplT (HFMG06CAA_2845): 50S ribosomal protein L20 [K02887]
rplU (HFMG06CAA_2907): 50S ribosomal protein L21 [K02888]
rplV (HFMG06CAA_0399): 50S ribosomal protein L22 [K02890]
rplW (HFMG06CAA_0384): 50S ribosomal protein L23 [K02892]
rplX (HFMG06CAA_0422): 50S ribosomal protein L24 [K02895]
rpmA (HFMG06CAA_2915): 50S ribosomal protein L27 [K02899]
rpmB (HFMG06CAA_4148): 50S ribosomal protein L28 [K02902]
rpmC (HFMG06CAA_0414): 50S ribosomal protein L29 [K02904]
rpmE (HFMG06CAA_1025): 50S ribosomal protein L31 type B [K02909]
rpL32 (HFMG06CAA_1065): 50S ribosomal protein L32 [K02911]
rpmG (HFMG06CAA_3490): 50S ribosomal protein L33 1 [K02913]
rpmG_rpl33 (HFMG06CAA_5071): 50S ribosomal protein L33 [K02913]
rpL34 (HFMG06CAA_0043): 50S ribosomal protein L34 [K02914]
rpmI (HFMG06CAA_2843): 50S ribosomal protein L35 [K02916]
rpL36 (HFMG06CAA_4956): 50S ribosomal protein L36 [K02919]
